Path2Models BMID000000140951: Glucosinolate biosynthesis
Organism: Lodderomyces elongisporus (strain ATCC 11503 / CBS 2605 / JCM 1781 / NBRC 1676 / NRRL YB-4239)
3 reactions and 2 genes.
The model assigns no subsystems; reactions are grouped by the KEGG pathway of their KEGG reaction, so a group may be only a fragment of its pathway. Arrows are two-way because the pipeline did not curate directions.

1. L-Valine:2-oxoglutarate aminotransferase, EC 2.6.1.42, 2.6.1.6
   3-methyl-2-oxobutanoate + L-glutamate ⇌ L-valine zwitterion + 2-oxoglutarate  (intracellular)
   Genes: LELG_01031 or LELG_02248
   KEGG R01214

2. L-Isoleucine:2-oxoglutarate aminotransferase, EC 2.6.1.42, 2.6.1.67
   2-oxoglutarate + L-isoleucine zwitterion ⇌ (S)-3-methyl-2-oxovalerate + L-glutamate  (intracellular)
   Genes: LELG_01031 or LELG_02248
   KEGG R02199

3. L-Leucine:2-oxoglutarate aminotransferase, EC 2.6.1.42, 2.6.1.6, 2.6.1.67
   4-methyl-2-oxopentanoate + L-glutamate ⇌ L-leucine zwitterion + 2-oxoglutarate  (intracellular)
   Genes: LELG_01031 or LELG_02248
   KEGG R01090